Pathway: Folate biosynthesis - Candidatus Nitricoxidivorans perseverans
KEGG pathway npv00790
Organism: Candidatus Nitricoxidivorans perseverans (Prokaryotes > Bacteria > Betaproteobacteria > Nitricoxidivorans)
Projected from a reference pathway through KEGG orthologs, so not all of it need apply to this organism.
Class: Metabolism > Metabolism of cofactors and vitamins

## PreQ1 biosynthesis, GTP => 7-Aminomethyl-7-deazaguanine (module M00988, complete in this genome)
1. GTP => Formamidopyrimidine nucleoside triphosphate. GTP + H2O <=> Formamidopyrimidine nucleoside triphosphate (R00428, EC 3.5.4.16). Catalysed by GTP cyclohydrolase IA: folE (OHM77_03090); GTP cyclohydrolase IB: folE2 (OHM77_12720).
2. Formamidopyrimidine nucleoside triphosphate => 2,5-Diaminopyrimidine nucleoside triphosphate. Formamidopyrimidine nucleoside triphosphate + H2O <=> 2,5-Diaminopyrimidine nucleoside triphosphate + Formate (R05046, EC 3.5.4.16). Catalysed by GTP cyclohydrolase IA: folE; GTP cyclohydrolase IB: folE2.
3. 2,5-Diaminopyrimidine nucleoside triphosphate <=> 2,5-Diamino-6-(5'-triphosphoryl-3',4'-trihydroxy-2'-oxopentyl)-amino-4-oxopyrimidine (R05048, EC 3.5.4.16). Catalysed by GTP cyclohydrolase IA: folE; GTP cyclohydrolase IB: folE2.
4. 2,5-Diamino-6-(5'-triphosphoryl-3',4'-trihydroxy-2'-oxopentyl)-amino-4-oxopyrimidine => 7,8-Dihydroneopterin 3'-triphosphate. 7,8-Dihydroneopterin 3'-triphosphate + H2O <=> 2,5-Diamino-6-(5'-triphosphoryl-3',4'-trihydroxy-2'-oxopentyl)-amino-4-oxopyrimidine (R04639, EC 3.5.4.16). Catalysed by GTP cyclohydrolase IA: folE; GTP cyclohydrolase IB: folE2.
5. 7,8-Dihydroneopterin 3'-triphosphate => 6-Carboxy-5,6,7,8-tetrahydropterin. 7,8-Dihydroneopterin 3'-triphosphate + H2O <=> 6-Carboxy-5,6,7,8-tetrahydropterin + Acetaldehyde + Triphosphate (R09959, EC 4.1.2.50). Catalysed by 6-pyruvoyltetrahydropterin/6-carboxytetrahydropterin synthase: queD (OHM77_13570).
6. 6-Carboxy-5,6,7,8-tetrahydropterin => 7-Carboxy-7-carbaguanine. 6-Carboxy-5,6,7,8-tetrahydropterin <=> 7-Carboxy-7-carbaguanine + Ammonia (R10002, EC 4.3.99.3). Catalysed by 7-carboxy-7-deazaguanine synthase: queE (OHM77_10795).
7. 7-Carboxy-7-carbaguanine => 7-Cyano-7-carbaguanine. 2 ATP + Ammonia + 7-Carboxy-7-carbaguanine <=> 2 AMP + 2 Diphosphate + 7-Cyano-7-carbaguanine (R09978, EC 6.3.4.20). Catalysed by 7-cyano-7-deazaguanine synthase: queC (OHM77_07700).
8. 7-Cyano-7-carbaguanine => 7-Aminomethyl-7-carbaguanine. 7-Aminomethyl-7-carbaguanine + 2 NADP+ <=> 7-Cyano-7-carbaguanine + 2 NADPH + 2 H+ (R07605, EC 1.7.1.13). Catalysed by 7-cyano-7-deazaguanine reductase: queF (OHM77_01760).

## Molybdenum cofactor biosynthesis, GTP => molybdenum cofactor (module M00880, complete in this genome)
1. GTP => (8S)-3',8-Cyclo-7,8-dihydroguanosine 5'-triphosphate. GTP + S-Adenosyl-L-methionine + Reduced acceptor <=> (8S)-3',8-Cyclo-7,8-dihydroguanosine 5'-triphosphate + 5'-Deoxyadenosine + L-Methionine + Acceptor (R09394, EC 4.1.99.22). Catalysed by GTP 3',8-cyclase: moaA (OHM77_01820).
2. (8S)-3',8-Cyclo-7,8-dihydroguanosine 5'-triphosphate => Precursor Z. (8S)-3',8-Cyclo-7,8-dihydroguanosine 5'-triphosphate + H2O <=> Precursor Z + Diphosphate (R11372, EC 4.6.1.17). Catalysed by cyclic pyranopterin monophosphate synthase: moaC (OHM77_12485).
3. Precursor Z => Molybdopterin. Precursor Z + 2 Thiocarboxy-[sulfur-carrier protein] <=> Molybdopterin + 2 Sulfur-carrier protein (R09395, EC 2.8.1.12). Catalysed by molybdopterin synthase catalytic subunit: moaE (OHM77_01750).
4. Molybdopterin => Adenylated molybdopterin. ATP + Molybdopterin <=> Diphosphate + Adenylated molybdopterin (R09726, EC 2.7.7.75). Catalysed by molybdopterin adenylyltransferase: mog (OHM77_07345).
5. Adenylated molybdopterin => Molybdoenzyme molybdenum cofactor. Adenylated molybdopterin + Molybdate <=> Molybdoenzyme molybdenum cofactor + AMP + H2O (R09735, EC 2.10.1.1). Catalysed by molybdopterin molybdotransferase: OHM77_01740.

## Tetrahydrofolate biosynthesis, GTP => THF (module M00126, partly present)
1. GTP => Formamidopyrimidine nucleoside triphosphate. Reaction R00428 (folE, folE2), as in step 1 of module M00988.
2. Formamidopyrimidine nucleoside triphosphate => 2,5-Diaminopyrimidine nucleoside triphosphate. Reaction R05046 (folE, folE2), as in step 2 of module M00988.
3. 2,5-Diaminopyrimidine nucleoside triphosphate => 2,5-Diamino-6-(5'-triphosphoryl-3',4'-trihydroxy-2'-oxopentyl)-amino-4-oxopyrimidine. Reaction R05048 (folE, folE2), as in step 3 of module M00988.
4. 2,5-Diamino-6-(5'-triphosphoryl-3',4'-trihydroxy-2'-oxopentyl)-amino-4-oxopyrimidine => 7,8-Dihydroneopterin 3'-triphosphate. Reaction R04639 (folE, folE2), as in step 4 of module M00988.
5. 7,8-Dihydroneopterin 3'-triphosphate => Dihydroneopterin phosphate. 7,8-Dihydroneopterin 3'-triphosphate + H2O <=> Dihydroneopterin phosphate + Diphosphate (R04638, EC 3.6.1.67). Catalysed by dihydroneopterin triphosphate diphosphatase: nudB (OHM77_11025).
6. Dihydroneopterin phosphate => 7,8-Dihydroneopterin. Reaction R04621. No gene is listed for this step.
7. 7,8-Dihydroneopterin => 6-(Hydroxymethyl)-7,8-dihydropterin. 7,8-Dihydroneopterin <=> Glycolaldehyde + 6-(Hydroxymethyl)-7,8-dihydropterin (R03504, EC 4.1.2.25). Catalysed by 7,8-dihydroneopterin aldolase/epimerase/oxygenase: OHM77_07600.
8. 6-(Hydroxymethyl)-7,8-dihydropterin => 6-Hydroxymethyl-7,8-dihydropterin diphosphate. ATP + 6-(Hydroxymethyl)-7,8-dihydropterin <=> AMP + 6-Hydroxymethyl-7,8-dihydropterin diphosphate (R03503, EC 2.7.6.3). Catalysed by 2-amino-4-hydroxy-6-hydroxymethyldihydropteridine diphosphokinase: folK (OHM77_05860).
9. From the product of step 7: 6-(Hydroxymethyl)-7,8-dihydropterin => Dihydropteroate. 6-(Hydroxymethyl)-7,8-dihydropterin + 4-Aminobenzoate <=> Dihydropteroate + H2O (R03066, EC 2.5.1.15). Catalysed by dihydropteroate synthase: folP (OHM77_13295).
10. From the product of step 8: 6-Hydroxymethyl-7,8-dihydropterin diphosphate => Dihydropteroate. 6-Hydroxymethyl-7,8-dihydropterin diphosphate + 4-Aminobenzoate <=> Diphosphate + Dihydropteroate (R03067, EC 2.5.1.15). Catalysed by dihydropteroate synthase: folP.
11. Dihydropteroate => Dihydrofolate. ATP + Dihydropteroate + L-Glutamate <=> ADP + Orthophosphate + Dihydrofolate (R02237, EC 6.3.2.12, 6.3.2.17). Catalysed by dihydrofolate synthase / folylpolyglutamate synthase: folC (OHM77_04810).
12. Dihydrofolate <=> Tetrahydrofolate. Reaction R00936 or R00939. No gene is listed for this step.

## Further reactions
  GTP => 2,5-Diamino-6-(5-phospho-D-ribosylamino)pyrimidin-4(3H)-one. GTP + 4 H2O <=> Formate + 2,5-Diamino-6-(5-phospho-D-ribosylamino)pyrimidin-4(3H)-one + 2 Orthophosphate (R00425, EC 3.5.4.25). Catalysed by 3,4-dihydroxy 2-butanone 4-phosphate synthase / GTP cyclohydrolase II: ribBA (OHM77_09830).
  7,8-Dihydroneopterin 3'-triphosphate => 6-Pyruvoyltetrahydropterin. 7,8-Dihydroneopterin 3'-triphosphate <=> 6-Pyruvoyltetrahydropterin + Triphosphate (R04286, EC 4.2.3.12). Catalysed by 6-pyruvoyltetrahydropterin/6-carboxytetrahydropterin synthase: queD.
  7,8-Dihydroneopterin => 7,8-Dihydroxanthopterin. 7,8-Dihydroneopterin + Oxygen <=> 7,8-Dihydroxanthopterin + Formate + Glycolaldehyde (R11037, EC 1.13.11.81). Catalysed by 7,8-dihydroneopterin aldolase/epimerase/oxygenase: OHM77_07600.
  7,8-Dihydroneopterin <=> 7,8-Dihydromonapterin (R11073, EC 5.1.99.8). Catalysed by 7,8-dihydroneopterin aldolase/epimerase/oxygenase: OHM77_07600.
  Tetrahydrofolate <=> THF-L-glutamate. ATP + Tetrahydrofolate + L-Glutamate <=> ADP + Orthophosphate + THF-L-glutamate (R00942, EC 6.3.2.17). Catalysed by dihydrofolate synthase / folylpolyglutamate synthase: folC.
  7,8-Dihydrobiopterin => Tetrahydrobiopterin. Tetrahydrobiopterin + NADP+ <=> 7,8-Dihydrobiopterin + NADPH + H+ (R11765, EC 1.5.1.33). Catalysed by pteridine reductase: OHM77_09745.
  Molybdoenzyme molybdenum cofactor => Guanylyl molybdenum cofactor. Molybdoenzyme molybdenum cofactor + GTP <=> Guanylyl molybdenum cofactor + Diphosphate (R11581, EC 2.7.7.77). Catalysed by molybdenum cofactor guanylyltransferase: mobA (OHM77_01815).
  Chorismate => 4-Amino-4-deoxychorismate. Chorismate + L-Glutamine <=> 4-Amino-4-deoxychorismate + L-Glutamate (R01716, EC 2.6.1.85). Catalysed by para-aminobenzoate synthetase / 4-amino-4-deoxychorismate lyase: OHM77_10120.
  4-Amino-4-deoxychorismate => 4-Aminobenzoate. 4-Amino-4-deoxychorismate <=> 4-Aminobenzoate + Pyruvate (R05553, EC 4.1.3.38). Catalysed by para-aminobenzoate synthetase / 4-amino-4-deoxychorismate lyase: OHM77_10120.
  Biopterin => Tetrahydrobiopterin. Tetrahydrobiopterin + 2 NADP+ <=> Biopterin + 2 NADPH + 2 H+ (R01812, EC 1.5.1.33). Catalysed by pteridine reductase: OHM77_09745.
  Biopterin => 7,8-Dihydrobiopterin. 7,8-Dihydrobiopterin + NADP+ <=> Biopterin + NADPH + H+ (R12644, EC 1.5.1.33). Catalysed by pteridine reductase: OHM77_09745.
  THF-polyglutamate <=> THF-polyglutamate. ATP + THF-polyglutamate(n) + L-Glutamate <=> ADP + Orthophosphate + THF-polyglutamate(n+1) (R04241, EC 6.3.2.17). Catalysed by dihydrofolate synthase / folylpolyglutamate synthase: folC.

## Modules complete in this genome
  Molybdenum cofactor biosynthesis, GTP => molybdenum cofactor (M00880)
  PreQ1 biosynthesis, GTP => 7-Aminomethyl-7-deazaguanine (M00988)
